# Cysteine and methionine metabolism - Poseidonibacter parvus
KEGG pathway alp00270
Organism: Poseidonibacter parvus (Prokaryotes > Bacteria > Campylobacterota > Poseidonibacter)
Derived from the reference map by orthology, which does not show that the pathway is active here.
Class: Metabolism > Amino acid metabolism

Cysteine and methionine are sulfur-containing amino acids. Cysteine is synthesized from serine through different pathways in different organism groups. In bacteria and plants, cysteine is converted from serine (via acetylserine) by transfer of hydrogen sulfide. In animals, methionine-derived homocysteine is used as sulfur source and its condensation product with serine (cystathionine) is converted to cysteine. Cysteine is metabolized to pyruvate in multiple routes. Methionine is an essential amino acid, which animals cannot synthesize. In bacteria and plants, methionine is synthesized from aspartate. S-Adenosylmethionine (SAM), synthesized from methionine and ATP, is a methyl group donor in many important transfer reactions including DNA methylation for regulation of gene expression. SAM may also be used to regenerate methionine in the methionine salvage pathway.

## Methionine biosynthesis, aspartate => homoserine => methionine (module M00017, complete in this genome)
Step 1: L-Aspartate => 4-Phospho-L-aspartate. ATP + L-Aspartate <=> ADP + 4-Phospho-L-aspartate (R00480, EC 2.7.2.4). Catalysed by aspartate kinase: LPB137_07410.
Step 2: 4-Phospho-L-aspartate => L-Aspartate 4-semialdehyde. L-Aspartate 4-semialdehyde + Orthophosphate + NADP+ <=> 4-Phospho-L-aspartate + NADPH + H+ (R02291, EC 1.2.1.11). Catalysed by aspartate-semialdehyde dehydrogenase: LPB137_09780.
Step 3: L-Aspartate 4-semialdehyde <=> L-Homoserine. L-Homoserine + NAD+ <=> L-Aspartate 4-semialdehyde + NADH + H+ (R01773, EC 1.1.1.3). Catalysed by homoserine dehydrogenase: LPB137_00450. Alternatively: L-Homoserine + NADP+ <=> L-Aspartate 4-semialdehyde + NADPH + H+ (R01775, EC 1.1.1.3). Catalysed by homoserine dehydrogenase: LPB137_00450.
Step 4: L-Homoserine <=> O-Succinyl-L-homoserine. Succinyl-CoA + L-Homoserine <=> CoA + O-Succinyl-L-homoserine (R01777, EC 2.3.1.46). Catalysed by homoserine O-acetyltransferase/O-succinyltransferase: LPB137_06665.
Step 5: O-Succinyl-L-homoserine => L-Cystathionine. O-Succinyl-L-homoserine + L-Cysteine <=> L-Cystathionine + Succinate (R03260, EC 2.5.1.48). Catalysed by cystathionine gamma-synthase: LPB137_03870.
Step 6: From the product of step 3: L-Homoserine => O-Phospho-L-homoserine. ATP + L-Homoserine <=> ADP + O-Phospho-L-homoserine (R01771, EC 2.7.1.39). Catalysed by homoserine kinase: LPB137_01905.
Step 7: O-Phospho-L-homoserine => L-Cystathionine. Reaction R13363. No gene is listed for this step.
Step 8: L-Cystathionine => L-Homocysteine. L-Cystathionine + H2O <=> L-Homocysteine + Ammonia + Pyruvate (R01286, EC 4.4.1.13). Catalysed by cysteine-S-conjugate beta-lyase: LPB137_03875; cysteine-S-conjugate beta-lyase: LPB137_11940.
Step 9: L-Homocysteine => L-Methionine. 5-Methyltetrahydrofolate + L-Homocysteine <=> Tetrahydrofolate + L-Methionine (R00946, EC 2.1.1.13). Catalysed by 5-methyltetrahydrofolate--homocysteine methyltransferase: LPB137_00865. Alternatively: 5-Methyltetrahydropteroyltri-L-glutamate + L-Homocysteine <=> Tetrahydropteroyltri-L-glutamate + L-Methionine (R04405, EC 2.1.1.14). Catalysed by 5-methyltetrahydropteroyltriglutamate--homocysteine methyltransferase: LPB137_02065.

## Cysteine biosynthesis, serine => cysteine (module M00021, complete in this genome)
Step 1: L-Serine <=> O-Acetyl-L-serine. L-Serine + Acetyl-CoA <=> O-Acetyl-L-serine + CoA (R00586, EC 2.3.1.30). Catalysed by serine O-acetyltransferase: LPB137_08915.
Step 2: O-Acetyl-L-serine + Hydrogen sulfide => L-Cysteine. O-Acetyl-L-serine + Hydrogen sulfide <=> L-Cysteine + Acetate (R00897, EC 2.5.1.47). Catalysed by cysteine synthase: LPB137_13930.

## Further reactions
- L-Methionine => S-Adenosyl-L-methionine. Orthophosphate + Diphosphate + S-Adenosyl-L-methionine <=> ATP + L-Methionine + H2O (R00177, EC 2.5.1.6). Catalysed by S-adenosylmethionine synthetase: LPB137_03105.
- 5'-Methylthioadenosine => 5-Methylthio-D-ribose. 5'-Methylthioadenosine + H2O <=> Adenine + 5-Methylthio-D-ribose (R01401, EC 3.2.2.9). Catalysed by adenosylhomocysteine/aminodeoxyfutalosine nucleosidase: LPB137_10475.
- 5'-Methylthioadenosine => S-Methyl-5-thio-D-ribose 1-phosphate. 5'-Methylthioadenosine + Orthophosphate <=> Adenine + S-Methyl-5-thio-D-ribose 1-phosphate (R01402, EC 2.4.2.28). Catalysed by purine-nucleoside/S-methyl-5'-thioadenosine phosphorylase / adenosine deaminase: LPB137_08090.
- S-Adenosyl-L-homocysteine => S-Ribosyl-L-homocysteine. S-Adenosyl-L-homocysteine + H2O <=> S-Ribosyl-L-homocysteine + Adenine (R00194, EC 3.2.2.9). Catalysed by adenosylhomocysteine/aminodeoxyfutalosine nucleosidase: LPB137_10475.
- S-Ribosyl-L-homocysteine => L-Homocysteine. S-Ribosyl-L-homocysteine <=> (S)-4,5-Dihydroxypentane-2,3-dione + L-Homocysteine (R01291, EC 4.4.1.21). Catalysed by S-ribosylhomocysteine lyase: LPB137_00960.
- Methanethiol => L-Methionine. O-Acetyl-L-homoserine + Methanethiol <=> L-Methionine + Acetate (R00651, EC 2.5.1.49). Catalysed by O-acetylhomoserine (thiol)-lyase: LPB137_13920.
- L-Homoserine => O-Acetyl-L-homoserine. Acetyl-CoA + L-Homoserine <=> CoA + O-Acetyl-L-homoserine (R01776, EC 2.3.1.31). Catalysed by homoserine O-acetyltransferase/O-succinyltransferase: LPB137_06665.
- O-Acetyl-L-homoserine => L-Homocysteine. O-Acetyl-L-homoserine + Hydrogen sulfide <=> L-Homocysteine + Acetate (R01287, EC 2.5.1.49). Catalysed by O-acetylhomoserine (thiol)-lyase: LPB137_13920.
- O-Acetyl-L-homoserine => L-Homocysteine. O-Acetyl-L-homoserine + Thiosulfate + Thioredoxin + H+ <=> L-Homocysteine + Sulfite + Thioredoxin disulfide + Acetate (R02026). Catalysed by cystathionine gamma-synthase: LPB137_03870; O-acetylhomoserine (thiol)-lyase: LPB137_13920.
- O-Acetyl-L-homoserine => L-Cystathionine. O-Acetyl-L-homoserine + L-Cysteine <=> L-Cystathionine + Acetate (R03217, EC 2.5.1.48). Catalysed by cystathionine gamma-synthase: LPB137_03870.
- O-Succinyl-L-homoserine => 2-Oxobutanoate. O-Succinyl-L-homoserine + H2O <=> 2-Oxobutanoate + Succinate + Ammonia (R00999, EC 2.5.1.48). Catalysed by cystathionine gamma-synthase: LPB137_03870.
- 2-Oxobutanoate <=> (S)-2-Aminobutanoate. (S)-2-Aminobutanoate + 2-Oxoglutarate <=> 2-Oxobutanoate + L-Glutamate (R10991, EC 2.6.1.42). Catalysed by branched-chain amino acid aminotransferase: LPB137_00840.
- O-Succinyl-L-homoserine => L-Homocysteine. O-Succinyl-L-homoserine + Hydrogen sulfide <=> L-Homocysteine + Succinate (R01288, EC 2.5.1.48). Catalysed by cystathionine gamma-synthase: LPB137_03870.
- L-Cysteine <=> Pyruvate. L-Cysteine + H2O <=> Hydrogen sulfide + Pyruvate + Ammonia (R00782, EC 4.4.1.13). Catalysed by cysteine-S-conjugate beta-lyase: LPB137_03875; cysteine-S-conjugate beta-lyase: LPB137_11940.
- 3-Sulfino-L-alanine => 3-Sulfinylpyruvate. 3-Sulfino-L-alanine + 2-Oxoglutarate <=> 3-Sulfinylpyruvate + L-Glutamate (R02619, EC 2.6.1.1). Catalysed by aspartate aminotransferase: LPB137_09305.
- Mercaptopyruvate => Pyruvate. Mercaptopyruvate + Thioredoxin <=> Hydrogen sulfide + Pyruvate + Thioredoxin disulfide (R03105, EC 2.8.1.2). Catalysed by thiosulfate/3-mercaptopyruvate sulfurtransferase: LPB137_13830.
- L-Cysteine <=> Mercaptopyruvate. L-Cysteine + 2-Oxoglutarate <=> Mercaptopyruvate + Glutamate (R00896, EC 2.6.1.1). Catalysed by aspartate aminotransferase: LPB137_09305.
- L-Cysteate <=> 3-Sulfopyruvate. L-Cysteate + 2-Oxoglutarate <=> 3-Sulfopyruvate + L-Glutamate (R02433, EC 2.6.1.1). Catalysed by aspartate aminotransferase: LPB137_09305.
- L-Cysteine <=> D-Cysteine (R00903, EC 5.1.1.10). Catalysed by amino-acid racemase: LPB137_06780.
- L-Cystine => Thiocysteine. L-Cystine + H2O <=> Pyruvate + Ammonia + Thiocysteine (R02408, EC 4.4.1.13). Catalysed by cysteine-S-conjugate beta-lyase: LPB137_03875; cysteine-S-conjugate beta-lyase: LPB137_11940.
- 3-Phosphonooxypyruvate <=> 3-Phospho-D-glycerate. 3-Phospho-D-glycerate + NAD+ <=> 3-Phosphonooxypyruvate + NADH + H+ (R01513, EC 1.1.1.95). Catalysed by D-3-phosphoglycerate dehydrogenase / 2-oxoglutarate reductase: LPB137_01940.
- O-Phospho-L-serine => L-Cysteine. O-Phospho-L-serine + Hydrogen sulfide <=> L-Cysteine + Orthophosphate (R07274, EC 2.5.1.47). Catalysed by cysteine synthase: LPB137_13930.
- (2R)-3-Sulfolactate <=> 3-Sulfopyruvate. (2R)-3-Sulfolactate + NAD+ <=> 3-Sulfopyruvate + NADH + H+ (R07136, EC 1.1.1.37). Catalysed by malate dehydrogenase: LPB137_03920.

## Compounds on the reference map, across all species
S-Adenosyl-L-methionine; S-Adenosyl-L-homocysteine; Pyruvate; L-Alanine; L-Aspartate; Glutathione; Sulfate; L-Serine; L-Methionine; Sulfite; L-Cysteine; 2-Oxobutanoate; L-Homocysteine; 5'-Methylthioadenosine; 3-Phospho-D-glycerate; L-Homoserine; Hydrogen sulfide; Methanethiol; L-Aspartate 4-semialdehyde; L-Cystine; L-Cysteate; 3-Sulfino-L-alanine; D-Cysteine; Mercaptopyruvate; O-Acetyl-L-serine; O-Phospho-L-serine; O-Acetyl-L-homoserine; O-Phospho-L-homoserine; O-Succinyl-L-homoserine; S-Adenosylmethioninamine; 4-Methylthio-2-oxobutanoic acid; 1-Aminocyclopropane-1-carboxylate; L-Homocystine; Thiocysteine; Dehydroalanine; L-Cystathionine; (S)-2-Aminobutanoate; L-Methionine S-oxide; 4-Phospho-L-aspartate; 5-Methylthio-D-ribose; N-Formylmethionine; 3-Phosphonooxypyruvate; S-Inosyl-L-homocysteine; S-Ribosyl-L-homocysteine; S-Methyl-5-thio-D-ribose 1-phosphate; S-Methyl-5-thio-D-ribulose 1-phosphate; Nicotianamine; Aminoacyl-L-methionine; S-Glutathionyl-L-cysteine; 3-Sulfinylpyruvate; 3-Sulfopyruvate; 3-Mercaptolactate; S-Sulfo-L-cysteine; Ethylene; 3-(Methylthio)propanoate; Sulfur dioxide; 1-Deoxy-D-xylulose 5-phosphate; HSO3-; (S)-3-Sulfolactate; (2R)-3-Sulfolactate; 1,2-Dihydroxy-5-(methylthio)pent-1-en-3-one; 2,3-Diketo-5-methylthiopentyl-1-phosphate; 2-Hydroxy-3-keto-5-methylthiopentenyl-1-phosphate; N-Acyl-L-homoserine lactone; 5'-S-Methyl-5'-thioinosine; gamma-L-Glutamyl-L-2-aminobutyrate; Ophthalmate; S-Methyl-1-thio-D-xylulose 5-phosphate

## Modules complete in this genome
- Cysteine biosynthesis, serine => cysteine (M00021)
- Methionine biosynthesis, aspartate => homoserine => methionine (M00017)

## Related pathways
- Glycolysis / Gluconeogenesis; Alanine, aspartate and glutamate metabolism; Glycine, serine and threonine metabolism; Valine, leucine and isoleucine biosynthesis; Taurine and hypotaurine metabolism; Glutathione metabolism; Pyruvate metabolism; Propanoate metabolism; Pantothenate and CoA biosynthesis; Terpenoid backbone biosynthesis; Sulfur metabolism
